One subsystem of EMBL GEMs Lewinella agarilytica DSM 24740, a genome-scale metabolic model of Lewinella agarilytica DSM 24740: 6 reactions and 2 genes.
The model file names no subsystems; reactions are grouped by the subsystem or pathway that their identifiers have in BiGG, VMH, KEGG or MetaCyc, so a group may be only a fragment of its pathway.

1. Adenosine 5'-phosphosulfate reductase;, EC 1.8.4.10
   Adenosine 5'-phosphosulfate + Reduced thioredoxin -> AMP + 2 H+ + Sulfite + Oxidized thioredoxin  (cytosol)
   Genes: WP_090166945.1

2. Sulfite reductase (ferredoxin dependent)
   8 H+ + Sulfite + 3 Ferredoxin (reduced form 4:2) -> 3 H2O + Hydrogen sulfide + 3 Ferredoxin (oxidized form 4:2)  (cytosol)

3. Thiosulfate Reductase, EC 2.8.1.3
   2 Reduced glutathione + Thiosulfate <-> Oxidized glutathione + Hydrogen sulfide + Sulfite  (cytosol)

4. FMNH2 dependent monooxygenase
   Reduced FMN + O2 + Taurine -> Aminoacetaldehyde + FMN + H+ + H2O + Sulfite  (cytosol)

5. Aminoacetaldehyde oxidation
   Aminoacetaldehyde + H2O + Nicotinamide adenine dinucleotide -> Glycine + 2 H+ + Nicotinamide adenine dinucleotide - reduced  (cytosol)
   Genes: WP_090167897.1

6. Metanesulfonate reductase  NADPH2, EC 1.8.2.2
   3 H2O + 3 Nicotinamide adenine dinucleotide phosphate + Methanethiol <-> 4 H+ + Methanesulfonate + 3 Nicotinamide adenine dinucleotide phosphate - reduced  (cytosol)

Subsystem: Sulfur metabolism